# Styrene degradation - Thioalkalivibrio sulfidiphilus
KEGG pathway tgr00643
Organism: Thioalkalivibrio sulfidiphilus (Prokaryotes > Bacteria > other Gammaproteobacteria > Thioalkalivibrio)
Genes are placed on KEGG's reference pathway by orthology. The organism may not use every step.
Class: Metabolism > Xenobiotics biodegradation and metabolism

[Reactions]
* Acrylamide => Acrylic acid. Acrylic acid + Ammonia <=> Acrylamide + H2O (R05551, EC 3.5.1.4). Catalysed by amidase: Tgr7_3117.
* 2-Phenylacetamide => Phenylacetic acid. 2-Phenylacetamide + H2O <=> Phenylacetic acid + Ammonia (R02540, EC 3.5.1.4). Catalysed by amidase: Tgr7_3117.
